Organism: Phenylobacterium hankyongense. Proteins placed by automatic annotation (unreviewed entries).

Member: phosphatidylglycerol--prolipoprotein diacylglyceryl transferase (EC 2.5.1.145). Genes: lgt (DJ021_10160, A0A328B111)
  L-cysteinyl-[prolipoprotein] + a 1,2-diacyl-sn-glycero-3-phospho-(1'-sn-glycerol) = an S-1,2-diacyl-sn-glyceryl-L-cysteinyl-[prolipoprotein] + sn-glycerol 1-phosphate + H(+) [RHEA:56712]

Pathway: lipoprotein biosynthesis (diacylglyceryl transfer) (protein modification) in Phenylobacterium hankyongense.
